MapMan bin: Chromatin organisation > post-translational histone modification > PRC1 bifunctional histone ubiquitination and methylation reader complex > core components > LHP1 modification reader activity > modification reader (LHP1)
Species: Cucumis sativus
Database: MapMan bin assignment (MapMan store resource 536)
Identifier: 12.3.4.1.3.1
Parent bin: Chromatin organisation > post-translational histone modification > PRC1 bifunctional histone ubiquitination and methylation reader complex > core components > LHP1 modification reader activity

Genes assigned to this bin (2):
- csav3_3g009890
- csav3_6g006350
